Organism: Punica granatum
Source: MapMan bin assignment (PLAZA 5.0)

Genes assigned to this bin (16):
PGR031G3023, PGR031G0460, PGR031G2411, PGR031G3171, PGR004G2467, PGR102G2537, PGR031G3531, PGR119G2404, PGR083G1467, PGR031G0118, PGR083G2277, PGR083G2430, PGR004G2431, PGR119G0334, PGR031G0249, PGR044G0563

MapMan bin: Cytoskeleton organisation > microtubular network > Kinesin microtubule-based motor protein activities > motor protein (Kinesin-14)
Identifier: 20.1.3.12
Parent bin: Cytoskeleton organisation > microtubular network > Kinesin microtubule-based motor protein activities
